Protein modification > phosphorylation > CMGC protein kinase superfamily > protein kinase (RCK)
Lonicera japonica, MapMan bin assignment (PLAZA 5.0)

Identifier: 18.4.3.7
Parent bin: Protein modification > phosphorylation > CMGC protein kinase superfamily

Genes assigned to this bin (2):
- Lj1A90T43
- Lj8A336G52
